MapMan bin: Vesicle trafficking > endocytic trafficking > ESCRT-mediated sorting > ESCRT-II complex
Species: Saccharum spontaneum
Database: MapMan bin assignment (PLAZA 5.0)
Identifier: 22.4.1.2
Parent bin: Vesicle trafficking > endocytic trafficking > ESCRT-mediated sorting
Child terms with annotated genes: Vesicle trafficking > endocytic trafficking > ESCRT-mediated sorting > ESCRT-II complex > component VPS22 (4); Vesicle trafficking > endocytic trafficking > ESCRT-mediated sorting > ESCRT-II complex > component VPS25 (3); Vesicle trafficking > endocytic trafficking > ESCRT-mediated sorting > ESCRT-II complex > component VPS36 (3)

Vesicle trafficking > endocytic trafficking > ESCRT-mediated sorting > ESCRT-II complex > component VPS22 (4):
Sspon.01G0004740-2C, Sspon.01G0004740-1T, Sspon.01G0004740-3D, Sspon.01G0004740-1A

Vesicle trafficking > endocytic trafficking > ESCRT-mediated sorting > ESCRT-II complex > component VPS25 (3):
- Sspon.03G0009930-1A
- Sspon.03G0009930-2C
- Sspon.03G0009930-3D

Vesicle trafficking > endocytic trafficking > ESCRT-mediated sorting > ESCRT-II complex > component VPS36 (3):
Sspon.03G0030110-1B Sspon.03G0030110-1P Sspon.03G0030110-2C
